# Cornified envelope formation - Paraburkholderia ginsengisoli
KEGG pathway pgis04382
Organism: Paraburkholderia ginsengisoli (Prokaryotes > Bacteria > Betaproteobacteria > Paraburkholderia)
Derived from the reference map by orthology, which does not show that the pathway is active here.
Class: Organismal Systems > Development and regeneration

[Genes]
  hpnI (I6I06_03710): bacteriohopanetetrol glucosamine biosynthesis glycosyltransferase HpnI [K00720; EC 2.4.1.80]
  hutH (I6I06_06070): histidine ammonia-lyase [K01745; EC 4.3.1.3]
  I6I06_16255: aromatic amino acid lyase [K01745; EC 4.3.1.3]
